Pathway: Ascorbate and aldarate metabolism - Arenibacter antarcticus
KEGG pathway aanr00053
Organism: Arenibacter antarcticus (Prokaryotes > Bacteria > Bacteroidota > Arenibacter)
Genes are placed on KEGG's reference pathway by orthology. The organism may not use every step.
Only part of this genome's gene assignments is listed here.
Class: Metabolism > Carbohydrate metabolism

[UDP-GlcA/GalA biosynthesis, UDP-Glc => UDP-GlcA => UDP-GalA (module M00999, complete in this genome)]
Step 1: UDP-glucose => UDP-glucuronate. UDP-glucose + H2O + 2 NAD+ <=> UDP-glucuronate + 2 NADH + 2 H+ (R00286, EC 1.1.1.22). Catalysed by UDPglucose 6-dehydrogenase: tuaD (KCTC52924_02927).
Step 2: UDP-glucuronate <=> UDP-D-galacturonate (R01385, EC 5.1.3.6). Catalysed by UDP-glucuronate 4-epimerase: wbgU_2 (KCTC52924_02930).

[Further reactions]
* L-Gulonate <=> L-Gulono-1,4-lactone. L-Gulono-1,4-lactone + H2O <=> L-Gulonate (R02933, EC 3.1.1.17). Catalysed by gluconolactonase: gnl (KCTC52924_02475).
* D-Glucuronolactone <=> D-Glucarate. D-Glucuronolactone + NAD+ + 2 H2O <=> D-Glucarate + NADH + H+ (R02957, EC 1.2.1.3). Catalysed by aldehyde dehydrogenase (NAD+): aldH1 (KCTC52924_02516).
* 2,5-Dioxopentanoate <=> 2-Oxoglutarate. 2,5-Dioxopentanoate + NADP+ + H2O <=> 2-Oxoglutarate + NADPH + H+ (R00264, EC 1.2.1.3). Catalysed by aldehyde dehydrogenase (NAD+): aldH1.
* L-Arabinonate <=> 2-Dehydro-3-deoxy-L-arabinonate. L-Arabinonate <=> 2-Dehydro-3-deoxy-L-arabinonate + H2O (R02522, EC 4.2.1.25). Catalysed by L-arabonate dehydrase: araC (KCTC52924_00326).

[Modules complete in this genome]
* UDP-GlcA/GalA biosynthesis, UDP-Glc => UDP-GlcA => UDP-GalA (M00999)
